Gut microbiome atlas model msp_0922: Glutathione metabolism
Organism: unclassified Ruminococcaceae (metagenomic species pangenome msp_0922)
3 reactions.
The model file names no subsystems; reactions are grouped by the subsystem or pathway that their identifiers have in BiGG, VMH, KEGG or MetaCyc, so a group may be only a fragment of its pathway.

reaction | equation | compartment | EC | gene rule | PMID
glutathione hydralase (periplasmic) | H2O + GSH ⇌ L-Glutamate + Cys-Gly | cytosol | 2.3.2.2, 3.4.11.4 | - | -
membrane alanyl aminopeptidase | H2O + Cys-Gly ⇌ Glycine + L-Cysteine | cytosol | 3.4.11.2, 3.4.11.1, 3.4.11.23, 3.4.13.3 | - | -
S-adenosylmethioninamine:cadaverine 3-aminopropyltransferase | S-Adenosylmethioninamine + Cadaverine → H+ + 5-Methylthioadenosine + Aminopropylcadaverine | cytosol | 2.5.1.16 | - | -